One subsystem of Path2Models BMID000000140484, a genome-scale metabolic model of Trichinella spiralis: 1 reaction and 1 gene.
The model assigns no subsystems; reactions are grouped by the KEGG pathway of their KEGG reaction, so a group may be only a fragment of its pathway. Arrows are two-way because the pipeline did not curate directions.

1. CMP-2-aminoethylphosphonate:1,2-diacylglycerol ethanolaminephosphotransferase, EC 2.7.8.1
   H(+) + CMP + Diacylglyceryl-2-aminoethylphosphonate <=> 1,2-diacyl-sn-glycerol + CMP-2-aminoethylphosphonate  (intracellular)
   Genes: Tsp_04639

Subsystem: Phosphonate and phosphinate metabolism